One subsystem of ecModel_batch_curated (Yeast-Species-GEMs, ec_Eremothecium_sinecaudum_GEM), a genome-scale metabolic model of Eremothecium sinecaudum: 29 reactions and 18 genes.

- 2-oxobutanoate + H+ + pyruvate => (S)-2-acetyl-2-hydroxybutanoate + carbon dioxide in the mitochondrion. 2-aceto-2-hydroxybutanoate synthase (EC 2.2.1.6), encoded by (ILV6 [A0A0X8HRC3_9SACH] and ILV2 [A0A109V045_9SACH]) or ILV2 [A0A109V045_9SACH].
- (S)-2-acetyl-2-hydroxybutanoate [mitochondrion] + H+ [mitochondrion] + NADPH [mitochondrion] + 0.00028345 prot_A0A109UZP0 [cytoplasm] => (2R,3R)-2,3-dihydroxy-3-methylpentanoate [mitochondrion] + NADP(+) [mitochondrion]. ketol-acid reductoisomerase (2-aceto-2-hydroxybutanoate) (No1), encoded by ILV5 [A0A109UZP0_9SACH].
- (2R,3R)-2,3-dihydroxy-3-methylpentanoate => (S)-3-methyl-2-oxopentanoate + H2O in the mitochondrion. dihydroxy-acid dehydratase (2,3-dihydroxy-3-methylpentanoate) (EC 4.2.1.9), encoded by ILV3 [A0A120K0U6_9SACH].
- (S)-3-methyl-2-oxopentanoate [mitochondrion] + L-glutamate [mitochondrion] + 2.584e-07 prot_A0A0X8HUY9 [cytoplasm] => 2-oxoglutarate [mitochondrion] + L-isoleucine [mitochondrion]. isoleucine transaminase (reversible) (No1), encoded by BAT1 [A0A0X8HUY9_9SACH].
- 2-oxoglutarate [mitochondrion] + L-isoleucine [mitochondrion] + 2.584e-07 prot_A0A0X8HUY9 [cytoplasm] => (S)-3-methyl-2-oxopentanoate [mitochondrion] + L-glutamate [mitochondrion]. isoleucine transaminase (No1), encoded by BAT1 [A0A0X8HUY9_9SACH].
- 4-methyl-2-oxopentanoate [mitochondrion] + L-glutamate [mitochondrion] + 2.584e-07 prot_A0A0X8HUY9 [cytoplasm] => 2-oxoglutarate [mitochondrion] + L-leucine [mitochondrion]. leucine transaminase (reversible) (No1), encoded by BAT1 [A0A0X8HUY9_9SACH].
- 2-oxoglutarate [mitochondrion] + L-leucine [mitochondrion] + 3.0933e-07 prot_A0A0X8HUY9 [cytoplasm] => 4-methyl-2-oxopentanoate [mitochondrion] + L-glutamate [mitochondrion]. leucine transaminase (No1), encoded by BAT1 [A0A0X8HUY9_9SACH].
- 3-methyl-2-oxobutanoate [mitochondrion] + L-glutamate [mitochondrion] + 2.584e-07 prot_A0A0X8HUY9 [cytoplasm] => 2-oxoglutarate [mitochondrion] + L-valine [mitochondrion]. valine transaminase, mitochondiral (reversible) (No1), encoded by BAT1 [A0A0X8HUY9_9SACH].
- 2-oxoglutarate [mitochondrion] + L-valine [mitochondrion] + 2.2474e-07 prot_A0A0X8HUY9 [cytoplasm] => 3-methyl-2-oxobutanoate [mitochondrion] + L-glutamate [mitochondrion]. valine transaminase, mitochondiral (No1), encoded by BAT1 [A0A0X8HUY9_9SACH].
- 3-methyl-2-oxobutanoate [mitochondrion] + 5,10-methylenetetrahydrofolate [mitochondrion] + H2O [mitochondrion] + 0.00035476 prot_A0A120K1Q8 [cytoplasm] => 2-dehydropantoate [mitochondrion] + THF [mitochondrion]. 3-methyl-2-oxobutanoate hydroxymethyltransferase (No1), encoded by ECM31 [A0A120K1Q8_9SACH].
- 2-dehydropantoate + H+ + NADPH => (R)-pantoate + NADP(+) in the cytoplasm. 2-dehydropantoate 2-reductase (EC 1.1.1.169), encoded by PAN5 [A0A109UX93_9SACH].
- (R)-pantoate + ATP + beta-alanine => (R)-pantothenate + AMP + diphosphate + H+ in the cytoplasm. pantothenate synthase (EC 6.3.2.1), encoded by PAN6 [YIL145C].
- (R)-pantothenate + ATP => (R)-4'-phosphopantothenic acid + ADP + H+ in the cytoplasm. pantothenate kinase (EC 2.7.1.33), encoded by CAB1 [A0A120K1K6_9SACH].
- (R)-4'-phosphopantothenic acid + CTP + L-cysteine => CMP + diphosphate + H+ + N-[(R)-4-phosphonopantothenoyl]-L-cysteine in the cytoplasm. phosphopantothenate-cysteine ligase (EC 6.3.2.5), encoded by CAB2 [A0A120K260_9SACH].
- H+ + N-[(R)-4-phosphonopantothenoyl]-L-cysteine => carbon dioxide + pantetheine 4'-phosphate in the cytoplasm. phosphopantothenoylcysteine decarboxylase (EC 4.1.1.36), encoded by (CAB3 [A0A120K2A4_9SACH] and SIS2 [YKR072C] and VHS3 [A0A120K194_9SACH]) or (CAB3 [A0A120K2A4_9SACH] and SIS2 [YKR072C]) or (CAB3 [A0A120K2A4_9SACH] and VHS3 [A0A120K194_9SACH]) or CAB3 [A0A120K2A4_9SACH].
- ATP + H+ + pantetheine 4'-phosphate => 3'-dephospho-CoA + diphosphate in the cytoplasm. pantetheine-phosphate adenylyltransferase (EC 2.7.7.3), encoded by CAB4 [A0A0X8HUF2_9SACH].
- (2S)-2-isopropyl-3-oxosuccinate + H+ => 4-methyl-2-oxopentanoate + carbon dioxide in the cytoplasm. 2-oxo-4-methyl-3-carboxypentanoate decarboxylation (EC 2.6.1.42), encoded by BAT2 [YJR148W].
- 4-methyl-2-oxopentanoate + L-glutamate => 2-oxoglutarate + L-leucine in the cytoplasm. leucine transaminase (reversible) (EC 2.6.1.42), encoded by BAT2 [YJR148W].
- 2-oxoglutarate + L-isoleucine => (S)-3-methyl-2-oxopentanoate + L-glutamate in the cytoplasm. isoleucine transaminase (EC 2.6.1.42), encoded by BAT2 [YJR148W].
- (S)-3-methyl-2-oxopentanoate + L-glutamate => 2-oxoglutarate + L-isoleucine in the cytoplasm. isoleucine transaminase (reversible) (EC 2.6.1.42), encoded by BAT2 [YJR148W].
- 2-oxoglutarate + L-leucine => 4-methyl-2-oxopentanoate + L-glutamate in the cytoplasm. leucine transaminase (EC 2.6.1.42), encoded by BAT2 [YJR148W].
- 3-methyl-2-oxobutanoate + L-glutamate => 2-oxoglutarate + L-valine in the cytoplasm. valine transaminase (reversible) (EC 2.6.1.42), encoded by BAT2 [YJR148W].
- 2-oxoglutarate + L-valine => 3-methyl-2-oxobutanoate + L-glutamate in the cytoplasm. valine transaminase (EC 2.6.1.42), encoded by BAT2 [YJR148W].
- H+ + 2 pyruvate => 2-acetyllactic acid + carbon dioxide in the mitochondrion. acetolactate synthase (EC 2.2.1.6), encoded by (ILV6 [A0A0X8HRC3_9SACH] and ILV2 [A0A109V045_9SACH]) or ILV2 [A0A109V045_9SACH].
- 2-acetyllactic acid [mitochondrion] + H+ [mitochondrion] + NADPH [mitochondrion] + 0.00028345 prot_A0A109UZP0 [cytoplasm] => (R)-2,3-dihydroxy-3-methylbutanoate [mitochondrion] + NADP(+) [mitochondrion]. acetohydroxy acid isomeroreductase (No1), encoded by ILV5 [A0A109UZP0_9SACH].
- (R)-2,3-dihydroxy-3-methylbutanoate => 3-methyl-2-oxobutanoate + H2O in the mitochondrion. dihydroxy-acid dehydratase (2,3-dihydroxy-3-methylbutanoate) (EC 4.2.1.9), encoded by ILV3 [A0A120K0U6_9SACH].
- 3'-dephospho-CoA + ATP => ADP + coenzyme A + H+ in the mitochondrion. dephospho-CoA kinase (EC 2.7.1.24), encoded by CAB5 [A0A0X8HTH0_9SACH].
- ATP + H+ + L-2-aminoadipate + NADPH => AMP + diphosphate + L-allysine + NADP(+) in the cytoplasm. L-aminoadipate-semialdehyde dehydrogenase (NADPH) (EC 1.2.1.31, 1.2.1.95, 2.7.8.7), encoded by LYS2 [A0A109UWF8_9SACH] and LYS5 [A0A109UZC4_9SACH].
- (2S)-2-isopropyl-3-oxosuccinate [mitochondrion] + H+ [mitochondrion] + 2.2474e-07 prot_A0A0X8HUY9 [cytoplasm] => 4-methyl-2-oxopentanoate [mitochondrion] + carbon dioxide [mitochondrion]. 2-oxo-4-methyl-3-carboxypentanoate decarboxylation (No1), encoded by BAT1 [A0A0X8HUY9_9SACH].

Genes: ILV6, ILV2, PAN5, BAT2, CAB5, ILV3, LYS2, LYS5, CAB4, CAB1, PAN6, CAB2, CAB3, SIS2, VHS3, BAT1, ECM31, ILV5

Subsystem: Pantothenate and CoA biosynthesis